A KEGG organism pathway
Organism: Thermococcus barossii (Prokaryotes > Archaea > Methanobacteriota > Thermococcus)
Derived from the reference map by orthology, which does not show that the pathway is active here.

Reaction sequence 1
(1) alpha-D-Glucose => alpha-D-Glucose 6-phosphate. alpha-D-Glucose + ADP <=> alpha-D-Glucose 6-phosphate + AMP (R09085, EC 2.7.1.147). Catalysed by ADP-dependent phosphofructokinase/glucokinase: A3L01_01790, A3L01_05875.
(2) alpha-D-Glucose 6-phosphate <=> D-Fructose 6-phosphate (R13199, EC 5.3.1.9). Catalysed by glucose-6-phosphate isomerase, archaeal: A3L01_01785.
(3) D-Fructose 6-phosphate => D-Fructose 1,6-bisphosphate. ADP + D-Fructose 6-phosphate <=> AMP + D-Fructose 1,6-bisphosphate (R05805, EC 2.7.1.146). Catalysed by ADP-dependent phosphofructokinase/glucokinase: A3L01_01790, A3L01_05875.
(4) D-Fructose 1,6-bisphosphate <=> Glycerone phosphate + D-Glyceraldehyde 3-phosphate (R01068, EC 4.1.2.13). Catalysed by fructose 1,6-bisphosphate aldolase/phosphatase: A3L01_08325; fructose-bisphosphate aldolase, class I: A3L01_05160.
(5) Glycerone phosphate <=> D-Glyceraldehyde 3-phosphate. D-Glyceraldehyde 3-phosphate <=> Glycerone phosphate (R01015, EC 5.3.1.1). Catalysed by triosephosphate isomerase (TIM): A3L01_09020.
(6) D-Glyceraldehyde 3-phosphate <=> 3-Phospho-D-glyceroyl phosphate. D-Glyceraldehyde 3-phosphate + Orthophosphate + NAD+ <=> 3-Phospho-D-glyceroyl phosphate + NADH + H+ (R01061, EC 1.2.1.59). Catalysed by glyceraldehyde-3-phosphate dehydrogenase (NAD(P)+) (phosphorylating): A3L01_03935. Alternatively: D-Glyceraldehyde 3-phosphate + Orthophosphate + NADP+ <=> 3-Phospho-D-glyceroyl phosphate + NADPH + H+ (R01063, EC 1.2.1.59). Catalysed by glyceraldehyde-3-phosphate dehydrogenase (NAD(P)+) (phosphorylating): A3L01_03935.
(7) 3-Phospho-D-glyceroyl phosphate <=> 3-Phospho-D-glycerate. ATP + 3-Phospho-D-glycerate <=> ADP + 3-Phospho-D-glyceroyl phosphate (R01512, EC 2.7.2.3). Catalysed by phosphoglycerate kinase: A3L01_05730.
Alternative to steps 6-7: D-Glyceraldehyde 3-phosphate => 3-Phospho-D-glycerate. D-Glyceraldehyde 3-phosphate + H2O + 2 Oxidized ferredoxin <=> 3-Phospho-D-glycerate + 2 H+ + 2 Reduced ferredoxin (R07159, EC 1.2.7.6). Catalysed by glyceraldehyde-3-phosphate dehydrogenase (ferredoxin): A3L01_08355.
(8) 3-Phospho-D-glycerate <=> 2-Phospho-D-glycerate. 2-Phospho-D-glycerate <=> 3-Phospho-D-glycerate (R01518, EC 5.4.2.12). Catalysed by 2,3-bisphosphoglycerate-independent phosphoglycerate mutase: A3L01_02910.
(9) 2-Phospho-D-glycerate <=> Phosphoenolpyruvate. 2-Phospho-D-glycerate <=> Phosphoenolpyruvate + H2O (R00658, EC 4.2.1.11). Catalysed by enolase 1/2/3: A3L01_01255, eno (A3L01_08880).
(10) Phosphoenolpyruvate => Pyruvate. ATP + Pyruvate <=> ADP + Phosphoenolpyruvate (R00200, EC 2.7.1.40). Catalysed by pyruvate kinase: A3L01_04725.

Reaction sequence 2
(1) Oxaloacetate => Phosphoenolpyruvate. GTP + Oxaloacetate <=> GDP + Phosphoenolpyruvate + CO2 (R00431, EC 4.1.1.32). Catalysed by phosphoenolpyruvate carboxykinase (GTP): A3L01_02110. Alternatively: ITP + Oxaloacetate <=> IDP + Phosphoenolpyruvate + CO2 (R00726, EC 4.1.1.32). Catalysed by phosphoenolpyruvate carboxykinase (GTP): A3L01_02110.
(2) Phosphoenolpyruvate <=> 2-Phospho-D-glycerate. Reaction R00658 (A3L01_01255, eno), as in step 9 of reaction sequence 1.
(3) 2-Phospho-D-glycerate <=> 3-Phospho-D-glycerate. Reaction R01518 (A3L01_02910), as in step 8 of reaction sequence 1.
(4) 3-Phospho-D-glycerate <=> 3-Phospho-D-glyceroyl phosphate. Reaction R01512 (A3L01_05730), as in step 7 of reaction sequence 1.
(5) 3-Phospho-D-glyceroyl phosphate <=> D-Glyceraldehyde 3-phosphate. Reaction R01061 (A3L01_03935), as in step 6 of reaction sequence 1. Alternatively: Reaction R01063 (A3L01_03935), as in step 6 of reaction sequence 1.
(6) D-Glyceraldehyde 3-phosphate <=> Glycerone phosphate. Reaction R01015 (A3L01_09020), as in step 5 of reaction sequence 1.
(7) Glycerone phosphate + D-Glyceraldehyde 3-phosphate <=> D-Fructose 1,6-bisphosphate. Reaction R01068 (A3L01_08325, A3L01_05160), as in step 4 of reaction sequence 1.
(8) D-Fructose 1,6-bisphosphate => D-Fructose 6-phosphate. D-Fructose 1,6-bisphosphate + H2O <=> D-Fructose 6-phosphate + Orthophosphate (R00762, EC 3.1.3.11). Catalysed by fructose 1,6-bisphosphate aldolase/phosphatase: A3L01_08325.

Further reactions
Pyruvate <=> Acetyl-CoA. 2 Reduced ferredoxin + Acetyl-CoA + CO2 + 2 H+ <=> 2 Oxidized ferredoxin + Pyruvate + CoA (R01196, EC 1.2.7.1, 1.2.7.11). Catalysed by pyruvate ferredoxin oxidoreductase alpha subunit: porA (A3L01_08205); pyruvate ferredoxin oxidoreductase beta subunit: A3L01_08210; pyruvate ferredoxin oxidoreductase delta subunit: porD (A3L01_08200); 2-oxoglutarate/2-oxoacid ferredoxin oxidoreductase subunit alpha: A3L01_03645, A3L01_03660; 2-oxoglutarate/2-oxoacid ferredoxin oxidoreductase subunit beta: A3L01_03640, A3L01_03655; 2-oxoisovalerate/pyruvate ferredoxin oxidoreductase gamma subunit: A3L01_08180.
beta-D-Glucose <=> beta-D-Glucose 6-phosphate. beta-D-Glucose + ADP <=> beta-D-Glucose 6-phosphate + AMP (R09086, EC 2.7.1.147). Catalysed by ADP-dependent phosphofructokinase/glucokinase: A3L01_01790, A3L01_05875.
alpha-D-Glucose 6-phosphate <=> beta-D-Glucose 6-phosphate (R02739, EC 5.3.1.9). Catalysed by glucose-6-phosphate isomerase, archaeal: A3L01_01785.
alpha-D-Glucose 6-phosphate <=> beta-D-Fructose 6-phosphate (R02740, EC 5.3.1.9). Catalysed by glucose-6-phosphate isomerase, archaeal: A3L01_01785.
Pyruvate <=> Phosphoenolpyruvate. ATP + Pyruvate + H2O <=> AMP + Phosphoenolpyruvate + Orthophosphate (R00199, EC 2.7.9.2). Catalysed by pyruvate, water dikinase: A3L01_01595.
Acetyl-CoA => Acetate. ATP + Acetate + CoA <=> ADP + Acetyl-CoA + Orthophosphate (R00229, EC 6.2.1.13). Catalysed by acetate---CoA ligase (ADP-forming) subunit alpha: A3L01_06235, A3L01_07175, A3L01_05800, A3L01_09180; acetate---CoA ligase (ADP-forming) subunit beta: A3L01_02325, A3L01_05805.
D-Glucose 1-phosphate <=> alpha-D-Glucose 6-phosphate (R00959, EC 5.4.2.2). Catalysed by phosphomannomutase / phosphoglucomutase: A3L01_01815.

Compounds on the reference map, across all species
Pyruvate; Acetyl-CoA; D-Glucose; Acetate; Oxaloacetate; Thiamin diphosphate; Phosphoenolpyruvate; Acetaldehyde; D-Fructose 6-phosphate; D-Glucose 1-phosphate; Glycerone phosphate; D-Glyceraldehyde 3-phosphate; (S)-Lactate; 3-Phospho-D-glycerate; beta-D-Glucose; 3-Phospho-D-glyceroyl phosphate; alpha-D-Glucose; D-Fructose 1,6-bisphosphate; Ethanol; 2-Phospho-D-glycerate; alpha-D-Glucose 6-phosphate; 2,3-Bisphospho-D-glycerate; beta-D-Glucose 6-phosphate; Salicin; 2-(alpha-Hydroxyethyl)thiamine diphosphate; Arbutin; Arbutin 6-phosphate; Salicin 6-phosphate; Enzyme N6-(lipoyl)lysine; Enzyme N6-(dihydrolipoyl)lysine; [Dihydrolipoyllysine-residue acetyltransferase] S-acetyldihydrolipoyllysine

This pathway is Glycolysis / Gluconeogenesis - Thermococcus barossii.
KEGG pathway tbs00010
Class: Metabolism > Carbohydrate metabolism

Glycolysis is the process of converting glucose into pyruvate and generating small amounts of ATP (energy) and NADH (reducing power). It is a central pathway that produces important precursor metabolites: six-carbon compounds of glucose-6P and fructose-6P and three-carbon compounds of glycerone-P, glyceraldehyde-3P, glycerate-3P, phosphoenolpyruvate, and pyruvate. Acetyl-CoA, another important precursor metabolite, is produced by oxidative decarboxylation of pyruvate. When the enzyme genes of this pathway are examined in completely sequenced genomes, the reaction steps of three-carbon compounds from glycerone-P to pyruvate form a conserved core module, which is found in almost all organisms and which sometimes contains operon structures in bacterial genomes. Gluconeogenesis is a synthesis pathway of glucose from noncarbohydrate precursors. It is essentially a reversal of glycolysis with minor variations of alternative paths.

Modules complete in this genome
Glycolysis, core module involving three-carbon compounds (M00002)
Gluconeogenesis, oxaloacetate => fructose-6P (M00003)
Glycolysis (Embden-Meyerhof pathway), glucose => pyruvate (M00001)
Pyruvate oxidation, pyruvate => acetyl-CoA (M00307)

Related pathways
Citrate cycle (TCA cycle); Pentose phosphate pathway; Starch and sucrose metabolism; Pyruvate metabolism; Propanoate metabolism; Carbon fixation by Calvin cycle
